LPS core biosynthesis in Maribellus comscasis

Class: Bacterial outer membrane biogenesis. Proteins placed by automatic annotation (unreviewed entries).

Member: lipid IVA 3-deoxy-D-manno-octulosonic acid transferase (EC 2.4.99.12). Genes: GM418_10235 (A0A6I6JNJ8)
  lipid IVA (E. coli) + CMP-3-deoxy-beta-D-manno-octulosonate = alpha-Kdo-(2->6)-lipid IVA (E. coli) + CMP + H(+) [RHEA:28066]
